Organism: Desulfolutivibrio sulfodismutans. Proteins placed by automatic annotation (unreviewed entries).

Sub-pathway: sn-glycerol 3-phosphate from glycerol
Step 1 of 1: glycerol kinase (EC 2.7.1.30). Genes: glpK (G3N56_09380, A0A7K3NL87)
  glycerol + ATP = sn-glycerol 3-phosphate + ADP + H(+) [RHEA:21644]

Pathway: glycerol degradation via glycerol kinase pathway (polyol metabolism) in Desulfolutivibrio sulfodismutans.
